Glycerophospholipid metabolism - Chlamydia pecorum PV3056/3
KEGG pathway cpeo00564
Organism: Chlamydia pecorum PV3056/3 (Prokaryotes > Bacteria > Chlamydiota > Chlamydia)
Derived from the reference map by orthology, which does not show that the pathway is active here.
Class: Metabolism > Lipid metabolism

## Phosphatidylethanolamine (PE) biosynthesis, PA => PS => PE (module M00093, complete in this genome)
1) Phosphatidate => CDP-diacylglycerol. CTP + Phosphatidate <=> Diphosphate + CDP-diacylglycerol (R01799, EC 2.7.7.41). Catalysed by phosphatidate cytidylyltransferase: cdsA (CPE1_0180).
2) CDP-diacylglycerol => Phosphatidylserine. CDP-diacylglycerol + L-Serine <=> CMP + Phosphatidylserine (R01800, EC 2.7.8.8). Catalysed by CDP-diacylglycerol---serine O-phosphatidyltransferase: CPE1_0750.
3) Phosphatidylserine => Phosphatidylethanolamine. Phosphatidylserine <=> Phosphatidylethanolamine + CO2 (R02055, EC 4.1.1.65). Catalysed by phosphatidylserine decarboxylase: psdD (CPE1_0886).

## Further reactions
* sn-Glycerol 3-phosphate <=> Glycerone phosphate. sn-Glycerol 3-phosphate + NAD+ <=> Glycerone phosphate + NADH + H+ (R00842, EC 1.1.1.94). Catalysed by glycerol-3-phosphate dehydrogenase (NAD(P)+): gpsA (CPE1_0870).
* 1-Acyl-sn-glycerol 3-phosphate => Phosphatidate. Phosphatidate + CoA <=> 1-Acyl-sn-glycerol 3-phosphate + Acyl-CoA (R02241, EC 2.3.1.51). Catalysed by 1-acyl-sn-glycerol-3-phosphate acyltransferase: CPE1_0178, CPE1_0802.
* sn-Glycerol 3-phosphate <=> Glycerone phosphate. sn-Glycerol 3-phosphate + NADP+ <=> Glycerone phosphate + NADPH + H+ (R00844, EC 1.1.1.94). Catalysed by glycerol-3-phosphate dehydrogenase (NAD(P)+): gpsA.
* sn-Glycerol 3-phosphate => 1-Acyl-sn-glycerol 3-phosphate. sn-Glycerol 3-phosphate + Acyl-CoA <=> 1-Acyl-sn-glycerol 3-phosphate + CoA (R00851, EC 2.3.1.15). Catalysed by glycerol-3-phosphate O-acyltransferase: CPE1_0770.
* CDP-diacylglycerol => Phosphatidylglycerophosphate. CDP-diacylglycerol + sn-Glycerol 3-phosphate <=> CMP + Phosphatidylglycerophosphate (R01801, EC 2.7.8.5). Catalysed by CDP-diacylglycerol---glycerol-3-phosphate 3-phosphatidyltransferase: CPE1_0130, CPE1_0782.

## Modules complete in this genome
* Phosphatidylethanolamine (PE) biosynthesis, PA => PS => PE (M00093)
